Arginine and proline metabolism in Tomitella biformata AHU 1821
Subsystem of EMBL GEMs Tomitella biformata AHU 1821, a genome-scale metabolic model of Tomitella biformata AHU 1821. It holds 29 reactions and 32 genes.
The model file names no subsystems; reactions are grouped by the subsystem or pathway that their identifiers have in BiGG, VMH, KEGG or MetaCyc, so a group may be only a fragment of its pathway.

1. Acetylornithine deacetylase, EC 3.5.1.16
   N2-Acetyl-L-ornithine + H2O → Acetate + Ornithine  (cytosol)
   Genes: WP_024796374.1

2. Ornithine carbamoyltransferase, EC 2.1.3.3
   Carbamoyl phosphate + Ornithine ⇌ L-Citrulline + H+ + Phosphate  (cytosol)
   Genes: WP_024793021.1

3. Argininosuccinate synthase, EC 6.3.4.5
   L-Aspartate + ATP + L-Citrulline → AMP + N(omega)-(L-Arginino)succinate + H+ + Diphosphate  (cytosol)
   Genes: WP_024793019.1

4. Argininosuccinate lyase, EC 4.3.2.1
   N(omega)-(L-Arginino)succinate ⇌ L-Arginine + Fumarate  (cytosol)
   Genes: WP_024793018.1

5. L Arginine pyruvate transaminase, EC 2.6.1.84
   L-Arginine + Pyruvate ⇌ L-Alanine + 2-Oxoarginine  (cytosol)
   Genes: WP_024794771.1

6. Oxoarginine decarboxylase, EC 4.1.1.75
   H+ + 2-Oxoarginine → CO2 + 4-Guanidinobutanal  (cytosol)
   Genes: WP_051461453.1

7. 4 Guanidinobutanoate, EC 1.2.1.54
   H2O + Nicotinamide adenine dinucleotide + 4-Guanidinobutanal → 2 H+ + Nicotinamide adenine dinucleotide - reduced + 4 Guanidinobutanoate  (cytosol)
   Genes: WP_051461455.1

8. 4-Guanidinobutanoate amidinohydrolase, EC 3.5.3.7
   H2O + 4 Guanidinobutanoate → 4-Aminobutanoate + Urea  (cytosol)
   Genes: WP_038170455.1

9. 4-aminobutyrate transaminase, EC 2.6.1.19
   4-Aminobutanoate + 2-Oxoglutarate → L-Glutamate + Succinic semialdehyde  (cytosol)
   Genes: WP_024794055.1 or WP_038170732.1

10. N-acetylglutamate synthase, EC 2.3.1.1
   Acetyl-CoA + L-Glutamate → N-Acetyl-L-glutamate + Coenzyme A + H+  (cytosol)
   Genes: WP_024793024.1 or WP_084611838.1

11. Acetylglutamate kinase, EC 2.7.2.8
   N-Acetyl-L-glutamate + ATP → N-Acetyl-L-glutamyl 5-phosphate + ADP  (cytosol)
   Genes: WP_024793023.1

12. N-acetyl-g-glutamyl-phosphate reductase, EC 1.2.1.38
   N-Acetyl-L-glutamate 5-semialdehyde + Nicotinamide adenine dinucleotide phosphate + Phosphate ⇌ N-Acetyl-L-glutamyl 5-phosphate + H+ + Nicotinamide adenine dinucleotide phosphate - reduced  (cytosol)
   Genes: WP_024793025.1

13. Acetylornithine transaminase, EC 2.6.1.11
   N2-Acetyl-L-ornithine + 2-Oxoglutarate ⇌ N-Acetyl-L-glutamate 5-semialdehyde + L-Glutamate  (cytosol)
   Genes: WP_024793022.1

14. N-acetylornithine deacetylase
   N-Acetyl-L-glutamate 5-semialdehyde + H2O → Acetate + L-Glutamate 5-semialdehyde  (cytosol)
   Genes: WP_024796374.1

15. L-glutamate 5-semialdehyde dehydratase (spontaneous)
   L-Glutamate 5-semialdehyde → 1-Pyrroline-5-carboxylate + H+ + H2O  (cytosol)
   Genes: none (spontaneous)

16. 1-pyrroline-5-carboxylate dehydrogenase, EC 1.5.1.12
   1-Pyrroline-5-carboxylate + 2 H2O + Nicotinamide adenine dinucleotide → L-Glutamate + H+ + Nicotinamide adenine dinucleotide - reduced  (cytosol)
   Genes: WP_024794427.1

17. Glutamate 5-kinase, EC 2.7.2.11
   ATP + L-Glutamate → ADP + L-Glutamate 5-phosphate  (cytosol)
   Genes: WP_024793308.1

18. Glutamate-5-semialdehyde dehydrogenase, EC 1.2.1.41
   L-Glutamate 5-phosphate + H+ + Nicotinamide adenine dinucleotide phosphate - reduced → L-Glutamate 5-semialdehyde + Nicotinamide adenine dinucleotide phosphate + Phosphate  (cytosol)
   Genes: WP_024793302.1

19. Glutamate 5 semialdehyde dehydrogenase, EC 1.2.1.41
   L-Glutamate 5-phosphate + H+ + Nicotinamide adenine dinucleotide - reduced → L-Glutamate 5-semialdehyde + Nicotinamide adenine dinucleotide + Phosphate  (cytosol)
   Genes: WP_024793302.1

20. Pyrroline-5-carboxylate reductase, EC 1.5.1.2
   1-Pyrroline-5-carboxylate + 2 H+ + Nicotinamide adenine dinucleotide phosphate - reduced → Nicotinamide adenine dinucleotide phosphate + L-Proline  (cytosol)
   Genes: WP_038170378.1

21. Proline dehydrogenase, EC 1.5.99.8
   Flavin adenine dinucleotide oxidized + L-Proline → 1-Pyrroline-5-carboxylate + Flavin adenine dinucleotide reduced + H+  (cytosol)
   Genes: WP_024794428.1

22. Pyrroline-5-carboxylate reductase(nadh), EC 1.5.99.8
   1-Pyrroline-5-carboxylate + 2 H+ + Nicotinamide adenine dinucleotide - reduced → Nicotinamide adenine dinucleotide + L-Proline  (cytosol)
   Genes: WP_038170378.1

23. Gamma-hydroxybutyrate dehydrogenase (NADH), EC 1.1.1.61
   H+ + Nicotinamide adenine dinucleotide - reduced + Succinic semialdehyde ⇌ Gamma-hydroxybutyrate + Nicotinamide adenine dinucleotide  (cytosol)
   Genes: WP_024795204.1

24. Succinate-semialdehyde dehydrogenase (NAD), EC 1.2.1.24
   H2O + Nicotinamide adenine dinucleotide + Succinic semialdehyde → 2 H+ + Nicotinamide adenine dinucleotide - reduced + Succinate  (cytosol)
   Genes: WP_024793360.1 or WP_024794056.1 or WP_024795580.1 or (WP_024795993.1 and WP_038170328.1)

25. Succinate-semialdehyde dehydrogenase (NADP), EC 1.2.1.79
   H2O + Nicotinamide adenine dinucleotide phosphate + Succinic semialdehyde → 2 H+ + Nicotinamide adenine dinucleotide phosphate - reduced + Succinate  (cytosol)
   Genes: WP_024793360.1 or WP_024794056.1 or WP_024795993.1 or WP_038169889.1 or WP_038170328.1 or WP_038171798.1 or WP_084611709.1 or (WP_024795993.1 and WP_038170328.1)

26. Aminopeptidase (pro-gly)
   H2O + L-Prolinylglycine → Glycine + L-Proline  (cytosol)
   Genes: WP_024793187.1

27. Carbamoyl-phosphate synthase (glutamine-hydrolysing), EC 6.3.5.5
   2 ATP + L-Glutamine + H2O + Bicarbonate → 2 ADP + Carbamoyl phosphate + L-Glutamate + 2 H+ + Phosphate  (cytosol)
   Genes: WP_024796460.1

28. Putrescine Transaminase, EC 2.6.1.82
   2-Oxoglutarate + Putrescine → 4-Aminobutanal + L-Glutamate  (cytosol)

29. Aminobutyraldehyde dehydrogenase, EC 1.2.1.3
   4-Aminobutanal + H2O + Nicotinamide adenine dinucleotide → 4-Aminobutanoate + 2 H+ + Nicotinamide adenine dinucleotide - reduced  (cytosol)
   Genes: WP_024795913.1